Organism: Alistipes indistinctus YIT 12060. Proteins placed by automatic annotation (unreviewed entries).

Sub-pathway: 2-amino-4-hydroxy-6-hydroxymethyl-7,8-dihydropteridine diphosphate from 7,8-dihydroneopterin triphosphate
Step 3 of 4: dihydroneopterin aldolase (EC 4.1.2.25). Genes: HMPREF9450_00782 (G5H7X9)
  7,8-dihydroneopterin = 6-hydroxymethyl-7,8-dihydropterin + glycolaldehyde [RHEA:10540]

Sub-pathway: 5,6,7,8-tetrahydrofolate from 7,8-dihydrofolate
Step 1 of 1: dihydrofolate reductase (EC 1.5.1.3). Genes: HMPREF9450_00201 (G5H5J1)
  (6S)-5,6,7,8-tetrahydrofolate + NADP(+) = 7,8-dihydrofolate + NADPH + H(+) [RHEA:15009]

Not placed at a step:
Other members. Genes: HMPREF9450_00822 (G5H6X9)

Pathway: tetrahydrofolate biosynthesis (cofactor biosynthesis) in Alistipes indistinctus YIT 12060.
